Heme synthesis in Cellulosimicrobium cellulans J36
Subsystem of AGORA2 Cellulosimicrobium cellulans J36, a genome-scale metabolic model of Cellulosimicrobium cellulans J36, version 2.01. It holds 8 reactions and 8 genes.

- L-Glutamate 1-semialdehyde <-> 5-Amino-4-oxopentanoate in the cytosol. glutamate-1-semialdehyde aminotransferase (EC 5.4.3.8), encoded by g.216424.CDS.1659.
- 2 5-Amino-4-oxopentanoate -> 2 H2O + H+ + Porphobilinogen in the cytosol. Porphobilinogen Synthase (EC 4.2.1.24), encoded by g.216424.CDS.1785.
- H2O + 4 Porphobilinogen -> Hydroxymethylbilane + 4 Ammonium in the cytosol. Hydroxymethylbilane Synthase (EC 2.5.1.61, 4.3.1.8), encoded by g.216424.CDS.1706.
- Hydroxymethylbilane -> H2O + Uroporphyrinogen III in the cytosol. Uroporphyrinogen-Iii Synthase (EC 4.2.1.75), encoded by g.216424.CDS.1903 or g.216424.CDS.2941.
- 4 H+ + Uroporphyrinogen III -> 4 CO2 + Coproporphyrinogen III in the cytosol. Uroporphyrinogen Decarboxylase (Uroporphyrinogen Iii) (EC 4.1.1.37), encoded by g.216424.CDS.1520.
- Farnesyl diphosphate + H2O + Protoheme -> Heme O + Diphosphate in the cytosol. Heme O synthase (EC 2.5.1.-), encoded by g.216424.CDS.982.
- 3 O2 + 2 Protoporphyrinogen IX -> 6 H2O + 2 Protoporphyrin in the cytosol. protoporphyrin hydrolase (EC 1.3.3.4), encoded by g.216424.CDS.1865.
- UroporphyrinogenI + 4 H+ -> 4 CO2 + Coproporphyrinogen I in the cytosol. uroporphyrinogen decarboxylase (uroporphyrinogen I) (EC 4.1.1.37), encoded by g.216424.CDS.1520.